UMP biosynthesis via de novo pathway in Methylophilus rhizosphaerae

Class: Pyrimidine metabolism. Proteins placed by automatic annotation (unreviewed entries).

Sub-pathway: (S)-dihydroorotate from bicarbonate
Step 1 of 3: carbamoyl-phosphate synthase (glutamine-hydrolyzing) (EC 6.3.5.5); glutaminase (EC 3.5.1.2). Genes: carA (SAMN05192566_1185, A0A1G9BI98)
  hydrogencarbonate + L-glutamine + 2 ATP + H2O = carbamoyl phosphate + L-glutamate + 2 ADP + phosphate + 2 H(+) [RHEA:18633]
  L-glutamine + H2O = L-glutamate + NH4(+) [RHEA:15889]
Step 1 of 3: carbamoyl-phosphate synthase (glutamine-hydrolyzing) (EC 6.3.5.5); carbamoyl-phosphate synthase (ammonia) (EC 6.3.4.16). Genes: carB (SAMN05192566_1184, A0A1G9BI84)
  hydrogencarbonate + L-glutamine + 2 ATP + H2O = carbamoyl phosphate + L-glutamate + 2 ADP + phosphate + 2 H(+) [RHEA:18633]
  hydrogencarbonate + NH4(+) + 2 ATP = carbamoyl phosphate + 2 ADP + phosphate + 2 H(+) [RHEA:18029]
Step 2 of 3: aspartate carbamoyltransferase (EC 2.1.3.2). Genes: pyrB (SAMN05192566_0520, A0A1G8ZWQ1)
  carbamoyl phosphate + L-aspartate = N-carbamoyl-L-aspartate + phosphate + H(+) [RHEA:20013]
Step 3 of 3: dihydroorotase (EC 3.5.2.3). Genes: pyrC (SAMN05192566_1644, A0A1G9CW41)
  (S)-dihydroorotate + H2O = N-carbamoyl-L-aspartate + H(+) [RHEA:24296]

Sub-pathway: orotate from (S)-dihydroorotate (quinone route)
Step 1 of 1: dihydroorotate dehydrogenase (quinone) (EC 1.3.5.2). Genes: pyrD (SAMN05192566_1856, A0A1G9D9L6)
  (S)-dihydroorotate + a quinone = orotate + a quinol [RHEA:30187]

Sub-pathway: UMP from orotate
Step 1 of 2: orotate phosphoribosyltransferase (EC 2.4.2.10). Genes: pyrE (SAMN05192566_2176, A0A1G9E5C4)
  orotidine 5'-phosphate + diphosphate = orotate + 5-phospho-alpha-D-ribose 1-diphosphate [RHEA:10380]
Step 2 of 2: orotidine-5'-phosphate decarboxylase (EC 4.1.1.23). Genes: pyrF (SAMN05192566_2673, A0A1G9FAB1)
  orotidine 5'-phosphate + H(+) = UMP + CO2 [RHEA:11596]
